Flavonoid biosynthesis in Cucurbita moschata

Class: Secondary metabolite biosynthesis. Proteins placed by automatic annotation (unreviewed entries).

Other members. Genes: LOC111442911 (A0A6J1FD29), LOC111444733 (A0A6J1FEB6), LOC111446664 (A0A6J1FN23), LOC111447946 (A0A6J1FS51), LOC111456009 (A0A6J1GNE6), LOC111460966 (A0A6J1H6I3)
